NAD(+) biosynthesis in Auricularia subglabra TFB-10046 SS5

Class: Cofactor biosynthesis. Proteins placed by automatic annotation (unreviewed entries).

Sub-pathway: NAD(+) from deamido-NAD(+) (L-Gln route)
Step 1 of 1: NAD(+) synthase (glutamine-hydrolyzing) (EC 6.3.5.1). Genes: AURDEDRAFT_140442 (J0WSB8)
  deamido-NAD(+) + L-glutamine + ATP + H2O = L-glutamate + AMP + diphosphate + NAD(+) + H(+) [RHEA:24384]
